Organism: Thermomonospora curvata DSM 43183. Proteins placed by automatic annotation (unreviewed entries).

Sub-pathway: 7,8-dihydroneopterin triphosphate from GTP
Step 1 of 1: GTP cyclohydrolase I (EC 3.5.4.16). Genes: folE (Tcur_4504, D1A546)
  GTP + H2O = 7,8-dihydroneopterin 3'-triphosphate + formate + H(+) [RHEA:17473]

Pathway: 7,8-dihydroneopterin triphosphate biosynthesis (cofactor biosynthesis) in Thermomonospora curvata DSM 43183.
